Organism: Dokdonia pacifica. Proteins placed by automatic annotation (unreviewed entries).

Member: D-alanine--D-alanine ligase (EC 6.3.2.4). Genes: ddl (SAMN06265376_106114, A0A239BFZ6)
  2 D-alanine + ATP = D-alanyl-D-alanine + ADP + phosphate + H(+) [RHEA:11224]
Member: UDP-N-acetylmuramate dehydrogenase (EC 1.3.1.98). Genes: murB (SAMN06265376_10618, A0A239BAM2)
  UDP-N-acetyl-alpha-D-muramate + NADP(+) = UDP-N-acetyl-3-O-(1-carboxyvinyl)-alpha-D-glucosamine + NADPH + H(+) [RHEA:12248]
Member: glutamate racemase (EC 5.1.1.3). Genes: murI (SAMN06265376_101204, A0A238VQW6)
  L-glutamate = D-glutamate [RHEA:12813]
Member: UDP-N-acetylmuramoyl-L-alanine--D-glutamate ligase (EC 6.3.2.9). Genes: murD (SAMN06265376_107201, A0A239C9C4)
  UDP-N-acetyl-alpha-D-muramoyl-L-alanine + D-glutamate + ATP = UDP-N-acetyl-alpha-D-muramoyl-L-alanyl-D-glutamate + ADP + phosphate + H(+) [RHEA:16429]
Member: UDP-N-acetylglucosamine 1-carboxyvinyltransferase (EC 2.5.1.7). Genes: murA (SAMN06265376_10964, A0A239CZ11)
  phosphoenolpyruvate + UDP-N-acetyl-alpha-D-glucosamine = UDP-N-acetyl-3-O-(1-carboxyvinyl)-alpha-D-glucosamine + phosphate [RHEA:18681]
Member: UDP-N-acetylmuramate--L-alanine ligase (EC 6.3.2.8). Genes: murC (SAMN06265376_107198, A0A239C946)
  UDP-N-acetyl-alpha-D-muramate + L-alanine + ATP = UDP-N-acetyl-alpha-D-muramoyl-L-alanine + ADP + phosphate + H(+) [RHEA:23372]
Member: UDP-N-acetylmuramoyl-L-alanyl-D-glutamate--2,6-diaminopimelate ligase (EC 6.3.2.13). Genes: murE (SAMN06265376_107203, A0A239CAE2)
  UDP-N-acetyl-alpha-D-muramoyl-L-alanyl-D-glutamate + meso-2,6-diaminopimelate + ATP = UDP-N-acetyl-alpha-D-muramoyl-L-alanyl-gamma-D-glutamyl-meso-2,6-diaminopimelate + ADP + phosphate + H(+) [RHEA:23676]
Member: UDP-N-acetylmuramoyl-tripeptide--D-alanyl-D-alanine ligase (EC 6.3.2.10). Genes: murF (SAMN06265376_106273, A0A239BMX8)
  D-alanyl-D-alanine + UDP-N-acetyl-alpha-D-muramoyl-L-alanyl-gamma-D-glutamyl-meso-2,6-diaminopimelate + ATP = UDP-N-acetyl-alpha-D-muramoyl-L-alanyl-gamma-D-glutamyl-meso-2,6-diaminopimeloyl-D-alanyl-D-alanine + ADP + phosphate + H(+) [RHEA:28374]
Member: phospho-N-acetylmuramoyl-pentapeptide-transferase (EC 2.7.8.13). Genes: mraY (SAMN06265376_107202, A0A239CB29)
  UDP-N-acetyl-alpha-D-muramoyl-L-alanyl-gamma-D-glutamyl-meso-2,6-diaminopimeloyl-D-alanyl-D-alanine + di-trans,octa-cis-undecaprenyl phosphate = di-trans,octa-cis-undecaprenyl diphospho-N-acetyl-alpha-D-muramoyl-L-alanyl-D-glutamyl-meso-2,6-diaminopimeloyl-D-alanyl-D-alanine + UMP [RHEA:28386]
Member: undecaprenyldiphospho-muramoylpentapeptide beta-N-acetylglucosaminyltransferase (EC 2.4.1.227). Genes: murG (SAMN06265376_107199, A0A239CA47)
  di-trans,octa-cis-undecaprenyl diphospho-N-acetyl-alpha-D-muramoyl-L-alanyl-D-glutamyl-meso-2,6-diaminopimeloyl-D-alanyl-D-alanine + UDP-N-acetyl-alpha-D-glucosamine = di-trans,octa-cis-undecaprenyl diphospho-[N-acetyl-alpha-D-glucosaminyl-(1->4)]-N-acetyl-alpha-D-muramoyl-L-alanyl-D-glutamyl-meso-2,6-diaminopimeloyl-D-alanyl-D-alanine + UDP + H(+) [RHEA:31227]

Pathway: peptidoglycan biosynthesis (cell wall biogenesis) in Dokdonia pacifica.
